Purine metabolism in Methanosarcina horonobensis HB-1 = JCM 15518
Subsystem of KBase model GCF_000970285.1, a genome-scale metabolic model of Methanosarcina horonobensis HB-1 = JCM 15518. It holds 38 reactions and 25 genes.
The model file names no subsystems; reactions are grouped by the subsystem or pathway that their identifiers have in BiGG, VMH, KEGG or MetaCyc, so a group may be only a fragment of its pathway.

1. ATP:AMP phosphotransferase (rxn00097_c0), EC 2.7.4.3
   ATP + AMP + H+ ⇌ 2 ADP  (cytosol)
   Genes: MSHOH_RS17130
   KEGG R00127

2. Adenine aminohydrolase (rxn00926_c0), EC 3.5.4.2
   H2O + H+ + Adenine → NH3 + HYXN  (cytosol)
   Genes: ade
   KEGG R01244

3. 1-(5-Phospho-D-ribosyl)-5-amino-4-imidazolecarboxylate carboxy-lyase (rxn02938_c0), EC 4.1.1.21
   H+ + 5'-Phosphoribosyl-4-carboxy-5-aminoimidazole → CO2 + AIR  (cytosol)
   Genes: MSHOH_RS15890 or MSHOH_RS15890
   KEGG R04209

4. 2-(Formamido)-N1-(5-phosphoribosyl)acetamidine cyclo-ligase (ADP-forming) (rxn02937_c0), EC 6.3.3.1
   ATP + 5'-Phosphoribosylformylglycinamidine ⇌ ADP + Phosphate + H+ + AIR  (cytosol)
   Genes: purM
   KEGG R04208

5. 2'-Deoxyguanosine 5'-monophosphate phosphohydrolase (rxn01445_c0), EC 3.1.3.5
   H2O + dGMP → Phosphate + Deoxyguanosine  (cytosol)
   Genes: MSHOH_RS00040
   KEGG R01968

6. 2'-Deoxyguanosine 5'-triphosphate:oxydized-thioredoxin 2'-oxidoreductase (rxn05234_c0), EC 1.17.4.2
   GTP + trdrd → H2O + dGTP + trdox  (cytosol)
   Genes: nrdD
   KEGG R02020

7. ATP:dGDP phosphotransferase (rxn01353_c0), EC 2.7.4.6
   ATP + dGDP ⇌ ADP + dGTP  (cytosol)
   Genes: ndk
   KEGG R01857

8. rxn04457 (rxn04457_c0)
   5-Hydroxy-2-oxo-4-ureido-2,5-dihydro-1H-imidazole-5-carboxylate → CO2 + (R)-Allantoin  (cytosol)
   KEGG R06605

9. AMP:diphosphate phospho-D-ribosyltransferase (rxn00139_c0), EC 2.4.2.7, 2.4.2.8
   PRPP + Adenine → PPi + AMP + H+  (cytosol)
   Genes: hpt
   KEGG R00190

10. 5-phosphoribosylamine:diphosphate phospho-alpha-D-ribosyltransferase (glutamate-amidating) (rxn00790_c0), EC 2.4.2.14
   H2O + L-Glutamine + PRPP → PPi + L-Glutamate + H+ + 5-Phosphoribosylamine  (cytosol)
   Genes: purF
   KEGG R01072

11. 5-Phospho-D-ribosylamine:glycine ligase (ADP-forming) (rxn02895_c0), EC 6.3.4.13
   ATP + Glycine + 5-Phosphoribosylamine → ADP + Phosphate + H+ + GAR  (cytosol)
   Genes: purD
   KEGG R04144

12. 10-Formyltetrahydrofolate:5'-phosphoribosylglycinamide formyltransferase (rxn03004_c0), EC 2.1.2.2
   10-Formyltetrahydrofolate + GAR ⇌ H+ + Tetrahydrofolate + N-Formyl-GAR  (cytosol)
   Genes: purN
   KEGG R04325

13. 10-Formyltetrahydrofolate:5'-phosphoribosyl-5-amino-4-imidazolecarboxamide formyltransferase (rxn03137_c0), EC 2.1.2.3
   10-Formyltetrahydrofolate + AICAR ⇌ Tetrahydrofolate + FAICAR  (cytosol)
   Genes: purH
   KEGG R04560

14. IMP 1,2-hydrolase (decyclizing) (rxn00832_c0), EC 2.1.2.3, 3.5.4.10
   H2O + IMP ⇌ FAICAR  (cytosol)
   Genes: purH or (MSHOH_RS20870 and MSHOH_RS12335)
   KEGG R01127

15. 5'-Phosphoribosylformylglycinamide:L-glutamine amido-ligase (ADP-forming) (rxn03084_c0), EC 6.3.5.3
   H2O + ATP + L-Glutamine + N-Formyl-GAR → ADP + Phosphate + L-Glutamate + H+ + 5'-Phosphoribosylformylglycinamidine  (cytosol)
   Genes: purQ and purS and purL
   KEGG R04463

16. ATP:GDP phosphotransferase (rxn00237_c0), EC 2.7.4.6
   ATP + GDP ⇌ ADP + GTP  (cytosol)
   Genes: ndk
   KEGG R00330

17. Adenosine 5'-monophosphate phosphohydrolase (rxn00132_c0), EC 3.1.3.5
   H2O + AMP → Phosphate + Adenosine  (cytosol)
   Genes: MSHOH_RS00040
   KEGG R00183

18. GMP:diphosphate 5-phospho-alpha-D-ribosyltransferase (rxn00915_c0), EC 2.4.2.22, 2.4.2.7, 2.4.2.8
   PRPP + Guanine → PPi + H+ + GMP  (cytosol)
   Genes: MSHOH_RS22810 and MSHOH_RS00325
   KEGG R01229

19. Guanosine 5'-monophosphate phosphohydrolase (rxn00913_c0), EC 3.1.3.5
   H2O + GMP → Phosphate + Guanosine  (cytosol)
   Genes: MSHOH_RS00040
   KEGG R01227

20. ATP:guanosine 5'-phosphotransferase (rxn00914_c0), EC 2.7.1.73
   ATP + Guanosine ⇌ ADP + H+ + GMP  (cytosol)
   Genes: MSHOH_RS15900
   KEGG R01228

21. ATP:GMP phosphotransferase (rxn00239_c0), EC 2.7.4.8
   ATP + H+ + GMP → ADP + GDP  (cytosol)
   KEGG R00332

22. 1-(5-Phosphoribosyl)-5-amino-4-carboxyimidazole:L-aspartate ligase (ADP-forming) (rxn03147_c0), EC 6.3.2.6
   ATP + L-Aspartate + 5'-Phosphoribosyl-4-carboxy-5-aminoimidazole → ADP + Phosphate + H+ + SAICAR  (cytosol)
   Genes: purC
   KEGG R04591

23. 1-(5'-Phosphoribosyl)-5-amino-4-(N-succinocarboxamide)-imidazole AMP-lyase (rxn03136_c0), EC 4.3.2.2
   SAICAR ⇌ H+ + Fumarate + AICAR  (cytosol)
   Genes: purB
   KEGG R04559

24. N6-(1,2-dicarboxyethyl)AMP AMP-lyase (fumarate-forming) (rxn00800_c0), EC 4.3.2.2
   Adenylosuccinate ⇌ AMP + Fumarate  (cytosol)
   Genes: purB
   KEGG R01083

25. XMP:pyrophosphate phosphoribosyltransferase (rxn01544_c0), EC 2.4.2.22, 2.4.2.8
   PRPP + XAN → PPi + H+ + XMP  (cytosol)
   Genes: MSHOH_RS22810 and MSHOH_RS00325
   KEGG R02142

26. Xanthosine 5'-phosphate phosphohydrolase (rxn01961_c0), EC 3.1.3.5
   H2O + XMP → Phosphate + Xanthosine  (cytosol)
   Genes: MSHOH_RS00040
   KEGG R02719

27. Xanthosine-5'-phosphate:L-glutamine amido-ligase (AMP-forming) (rxn00917_c0), EC 6.3.5.2
   H2O + ATP + L-Glutamine + XMP → PPi + AMP + L-Glutamate + 3 H+ + GMP  (cytosol)
   KEGG R01231

28. ATP:IDP phosphotransferase (rxn00515_c0), EC 2.7.4.6
   ATP + IDP ⇌ ADP + ITP  (cytosol)
   Genes: ndk
   KEGG R00722

29. ADPribose ribophosphohydrolase (rxn00775_c0), EC 3.6.1.-, 3.6.1.13, 3.6.1.21
   H2O + ADPribose → AMP + 2 H+ + ribose-5-phosphate  (cytosol)
   Genes: MSHOH_RS21365
   KEGG R01054_C00117xC03736

30. ATP diphosphate-lyase (cyclizing; 3',5'-cyclic-AMP-forming) (rxn00065_c0), EC 4.6.1.1
   ATP → PPi + H+ + cAMP  (cytosol)
   Genes: cyaB or cyaB
   KEGG R00089

31. ATP:dAMP phosphotransferase (rxn01127_c0), EC 2.7.4.11, 2.7.4.3
   ATP + H+ + dAMP ⇌ ADP + dADP  (cytosol)
   Genes: MSHOH_RS17130
   KEGG R01547

32. ATP:dADP phosphotransferase (rxn00839_c0), EC 2.7.4.6
   ATP + dADP ⇌ ADP + dATP  (cytosol)
   Genes: ndk
   KEGG R01137

33. 2'-Deoxyadenosine 5'-monophosphate phosphohydrolase (rxn01507_c0), EC 3.1.3.5
   H2O + dAMP → Phosphate + Deoxyadenosine  (cytosol)
   Genes: MSHOH_RS00040
   KEGG R02088

34. 2'-Deoxyadenosine 5'-triphosphate:oxydized-thioredoxin 2'-oxidoreductase (rxn05232_c0), EC 1.17.4.2
   ATP + trdrd → H2O + dATP + trdox  (cytosol)
   Genes: nrdD
   KEGG R02014

35. IMP:L-aspartate ligase (GDP-forming) (rxn00838_c0), EC 6.3.4.4
   GTP + L-Aspartate + IMP → Phosphate + GDP + 2 H+ + Adenylosuccinate  (cytosol)
   Genes: MSHOH_RS03125
   KEGG R01135

36. Inosine 5'-monophosphate phosphohydrolase (rxn00831_c0), EC 3.1.3.5, 3.1.3.99
   H2O + IMP → Phosphate + Inosine  (cytosol)
   Genes: MSHOH_RS00040
   KEGG R01126

37. ATP:inosine 5'-phosphotransferase (rxn00835_c0), EC 2.7.1.73
   ATP + Inosine ⇌ ADP + H+ + IMP  (cytosol)
   Genes: MSHOH_RS15900
   KEGG R01131

38. IMP:NAD+ oxidoreductase (rxn00834_c0), EC 1.1.1.205
   H2O + NAD + IMP → NADH + H+ + XMP  (cytosol)
   KEGG R01130

Genes: purB, MSHOH_RS17130, ade, MSHOH_RS00040, MSHOH_RS15890, nrdD, hpt, purF, ndk, MSHOH_RS03125, MSHOH_RS22810, MSHOH_RS00325, purC, purH, MSHOH_RS20870, MSHOH_RS12335, MSHOH_RS21365, purD, MSHOH_RS15900, cyaB, purM, purQ, purS, purL, purN